# Protein modification > phosphorylation > protein kinase (TTK)

Organism: Phyllostachys edulis
Source: MapMan bin assignment (PLAZA 5.0)

Genes assigned to this bin (3):
- PH02Gene29989
- PH02Gene12854
- PH02Gene09952

Identifier: 18.4.16
Parent bin: Protein modification > phosphorylation
